Glyoxylate cycle in Amycolatopsis pithecellobii

Class: Carbohydrate metabolism. Proteins placed by automatic annotation (unreviewed entries).

Sub-pathway: (S)-malate from isocitrate
Step 2 of 2: malate synthase (EC 2.3.3.9). Genes: aceB (GKO32_15275, A0A6N7YTR5), GKO32_26280 (A0A6N7YZT1)
  glyoxylate + acetyl-CoA + H2O = (S)-malate + CoA + H(+) [RHEA:18181]
